Reactions with no subsystem in Nocardia acidivorans NBRC 108247
Subsystem of EMBL GEMs Nocardia acidivorans NBRC 108247, a genome-scale metabolic model of Nocardia acidivorans NBRC 108247. It holds 19 reactions and 14 genes.

reaction | equation | compartment | EC | gene rule | PMID
CMLDC: 4 carboxymuconolactone decarboxylase | 4-Carboxymuconolactone -> CO2 + H+ + 5-Oxo-4,5-dihydrofuran-2-acetate | cytosol | 4.1.1.44 | WP_067569419.1 | -
CYSLY3: Cysteine lyase (nadph) | L-Cysteine + H+ + NADPH -> L-Alanine + Hydrogen sulfide + NADP+ | cytosol | - | WP_067570130.1 | -
Growth: Biomass reaction | 0.000215957 10-Formyltetrahydrofolate + 0.497466 L-Alanine + 0.000215957 S-Adenosyl-L-methionine + 0.286451 L-Arginine + 0.233442 L-Asparagine + 0.233442 L-Aspartate + 52.4155 ATP + 0.00504062 Calcium + 0.00504062 Chloride + 0.000557809 CoA + 9.68419e-05 Co2+ + 0.129292 CTP + 0.000686609 Cu2+ + 0.0886878 L-Cysteine + 0.0253397 DATP + 0.0261638 DCTP + 0.0261638 DGTP + 0.0253397 DTTP + 0.000215957 FAD + 0.00650293 Fe2+ + 0.00756142 Fe3+ + 0.254849 L-Glutamine + 0.254849 L-Glutamate + 0.59329 Glycine + 0.208303 GTP + 47.0666 H2O + 0.0917461 L-Histidine + 0.281354 L-Isoleucine + 0.189029 Potassium + 0.436303 L-Leucine + 0.332324 L-Lysine + 0.148832 L-Methionine + 0.00840103 Magnesium + 0.000215957 5,10-Methylenetetrahydrofolate + 0.000669178 Mn2+ + 9.68419e-05 Menaquinol 8 + 0.00177318 NAD+ + 0.000432883 NADP+ + 0.179414 L-Phenylalanine + 0.214074 L-Proline + 0.000215957 Pyridoxal 5'-phosphate + 0.000215957 Riboflavin + 0.208977 L-Serine + 0.004201 Sulfate + 0.000215957 5,6,7,8-Tetrahydrofolate + 0.000215957 Thiamine diphosphate + 0.245675 L-Threonine + 0.0550478 L-Tryptophan + 0.133541 L-Tyrosine + 0.0968419 Undecaprenyl-diphospho-N-acetylmuramoyl-(N-acetylglucosamine)-L-ala-D-glu-meso-2,6-diaminopimeloyl-D-ala-D-ala + 0.139553 UTP + 0.409798 L-Valine + 0.000330231 Zinc -> 52.2462 ADP + 52.2462 H+ + 52.242 Phosphate + 0.749462 Diphosphate | cytosol | - | - | -
CYSS2 | O-Acetyl-L-serine + Thiosulfate -> Acetate + S-Sulfo-L-cysteine | cytosol | 2.5.1.47 | WP_067563847.1 | -
ECOAH5_2: 3 hydroxyacyl CoA dehydratase  3 hydroxydodecanoyl CoA | (S)-3-Hydroxydodecanoyl-CoA <-> H2O + Trans Dodec 2 enoyl CoA | cytosol | - | WP_067571286.1 or WP_067573487.1 | -
FLDO: NAD(P)H-flavin oxidoreductase | Reduced FMN + NADP+ -> FMN + H+ + NADPH | cytosol | 1.5.1.39 | WP_067568205.1 or WP_067573743.1 | -
HACD1_2: 3 hydroxyacyl CoA dehydrogenase  acetoacetyl CoA | Acetoacetyl-CoA + H+ + NADH <-> NAD+ + S 3 Hydroxybutyryl CoA | cytosol | - | WP_067569849.1 | -
ECOAH1_2: 3 hydroxyacyl CoA dehydratase  3 hydroxybutanoyl CoA | S 3 Hydroxybutyryl CoA <-> Crotonoyl-CoA + H2O | cytosol | - | WP_067571286.1 or WP_067573487.1 | -
KARA1i: Acetohydroxy acid isomeroreductase | (S)-2-Acetolactate + H+ + NADPH -> (R)-2,3-Dihydroxy-3-methylbutanoate + NADP+ | cytosol | 1.1.1.86 | WP_067574358.1 | -
KAT2: 3-ketoacyl-CoA thiolase | 3-Oxohexanoyl-CoA + CoA -> Acetyl-CoA + Butanoyl-CoA | cytosol | 2.3.1.9 | WP_067563582.1 or WP_067574212.1 | -
HMGCOASi: Hydroxymethylglutaryl CoA synthase (ir) | Acetoacetyl-CoA + Acetyl-CoA + H2O -> CoA + H+ + Hydroxymethylglutaryl CoA | cytosol | 2.3.3.10 | - | -
KAT3: 3-ketoacyl-CoA thiolase | 3-Oxooctanoyl-CoA + CoA -> Acetyl-CoA + Hexanoyl-CoA (n-C6:0CoA) | cytosol | 2.3.1.9 | WP_067563582.1 or WP_067574212.1 | -
KAT4: 3-ketoacyl-CoA thiolase | 3-Oxodecanoyl-CoA + CoA -> Acetyl-CoA + Octanoyl-CoA (n-C8:0CoA) | cytosol | 2.3.1.9 | WP_067563582.1 or WP_067574212.1 | -
KAT5: 3-ketoacyl-CoA thiolase | 3-Oxododecanoyl-CoA + CoA -> Acetyl-CoA + Decanoyl-CoA (n-C10:0CoA) | cytosol | 2.3.1.9 | WP_067563582.1 or WP_067574212.1 | -
KAT6: 3-ketoacyl-CoA thiolase | 3-Oxotetradecanoyl-CoA + CoA -> Acetyl-CoA + Dodecanoyl-CoA (n-C12:0CoA) | cytosol | 2.3.1.9 | WP_067563582.1 or WP_067574212.1 | -
KAT7: 3-ketoacyl-CoA thiolase | 3-Oxohexadecanoyl-CoA + CoA -> Acetyl-CoA + Tetradecanoyl-CoA (n-C14:0CoA) | cytosol | 2.3.1.9 | WP_067563582.1 or WP_067574212.1 | -
NCTPPRT: Nicotinate phosphoribosyltransferase | Nicotinate D-ribonucleotide + Diphosphate <-> H+ + Nicotinate + 5-Phospho-alpha-D-ribose 1-diphosphate | cytosol | - | WP_067574187.1 | -
PGM_1: Phosphoglycerate mutase | 3-Phospho-D-glycerate <-> D-Glycerate 2-phosphate | cytosol | 5.4.2.12 | WP_067568810.1 | -
PPGKr | D-Glucose 6-phosphate + H2O -> D-Glucose + Phosphate | cytosol | 3.1.3.9 | WP_067566799.1 | -

Genes: WP_067569419.1, WP_067570130.1, WP_067563847.1, WP_067571286.1, WP_067573487.1, WP_067568205.1, WP_067573743.1, WP_067569849.1, WP_067574358.1, WP_067563582.1, WP_067574212.1, WP_067574187.1, WP_067568810.1, WP_067566799.1